# Thiamine metabolism - Flammeovirga sp. MY04
KEGG pathway flm00730
Organism: Flammeovirga sp. MY04 (Prokaryotes > Bacteria > Bacteroidota > Flammeovirga)
Genes are placed on KEGG's reference pathway by orthology. The organism may not use every step.
Class: Metabolism > Metabolism of cofactors and vitamins

Thiamine biosynthesis, prokaryotes, AIR (+ DXP/tyrosine) => TMP/TPP (module M00127, partly present):
1) Sulfur-carrier protein => Adenylyl-[sulfur-carrier protein]. Reaction R07459. No gene is listed for this step.
2) Adenylyl-[sulfur-carrier protein] => Thiocarboxy-[sulfur-carrier protein]. Reaction R07461. No gene is listed for this step.
3) New starting compound: L-Tyrosine => Iminoglycine. L-Tyrosine + S-Adenosyl-L-methionine + Reduced acceptor <=> Iminoglycine + 4-Cresol + 5'-Deoxyadenosine + L-Methionine + Acceptor (R10246, EC 4.1.99.19). Catalysed by 2-iminoacetate synthase: thiH (MY04_2793).
4) 1-Deoxy-D-xylulose 5-phosphate + Iminoglycine + Thiocarboxy-[sulfur-carrier protein] => 2-[(2R,5Z)-2-Carboxy-4-methylthiazol-5(2H)-ylidene]ethyl phosphate. 1-Deoxy-D-xylulose 5-phosphate + Iminoglycine + Thiocarboxy-[sulfur-carrier protein] <=> 2-[(2R,5Z)-2-Carboxy-4-methylthiazol-5(2H)-ylidene]ethyl phosphate + Sulfur-carrier protein + 2 H2O (R10247, EC 2.8.1.10). Catalysed by thiazole synthase: MY04_2792.
5) 2-[(2R,5Z)-2-Carboxy-4-methylthiazol-5(2H)-ylidene]ethyl phosphate => 2-(2-Carboxy-4-methylthiazol-5-yl)ethyl phosphate. Reaction R09977. No gene is listed for this step.
6) New starting compound: Aminoimidazole ribotide => 4-Amino-2-methyl-5-(phosphooxymethyl)pyrimidine. Aminoimidazole ribotide + S-Adenosyl-L-methionine <=> 4-Amino-2-methyl-5-(phosphooxymethyl)pyrimidine + 5'-Deoxyadenosine + L-Methionine + Formate + CO (R03472, EC 4.1.99.17). Catalysed by phosphomethylpyrimidine synthase: thiC (MY04_2788).
7) 4-Amino-2-methyl-5-(phosphooxymethyl)pyrimidine => 4-Amino-5-hydroxymethyl-2-methylpyrimidine diphosphate. ATP + 4-Amino-2-methyl-5-(phosphooxymethyl)pyrimidine <=> ADP + 4-Amino-5-hydroxymethyl-2-methylpyrimidine diphosphate (R04509, EC 2.7.4.7). Catalysed by hydroxymethylpyrimidine/phosphomethylpyrimidine kinase: thiD (MY04_2381), MY04_2790.
8) 4-Amino-5-hydroxymethyl-2-methylpyrimidine diphosphate + 2-(2-Carboxy-4-methylthiazol-5-yl)ethyl phosphate => Thiamin monophosphate. 4-Amino-5-hydroxymethyl-2-methylpyrimidine diphosphate + 2-(2-Carboxy-4-methylthiazol-5-yl)ethyl phosphate <=> Thiamin monophosphate + Diphosphate + CO2 (R10712, EC 2.5.1.3). Catalysed by thiamine-phosphate pyrophosphorylase: MY04_2789, MY04_2791.
9) Thiamin monophosphate => Thiamin diphosphate. ATP + Thiamin monophosphate <=> ADP + Thiamin diphosphate (R00617, EC 2.7.4.16). Catalysed by thiamine-monophosphate kinase: thiL (MY04_1249).

Thiamine salvage pathway, HMP/HET => TMP (module M00899, partly present):
1) 5-(2-Hydroxyethyl)-4-methylthiazole => 4-Methyl-5-(2-phosphooxyethyl)thiazole. Reaction R04448. No gene is listed for this step.
2) New starting compound: 4-Amino-5-hydroxymethyl-2-methylpyrimidine => 4-Amino-2-methyl-5-(phosphooxymethyl)pyrimidine. ATP + 4-Amino-5-hydroxymethyl-2-methylpyrimidine <=> ADP + 4-Amino-2-methyl-5-(phosphooxymethyl)pyrimidine (R03471, EC 2.7.1.49). Catalysed by hydroxymethylpyrimidine/phosphomethylpyrimidine kinase: thiD, MY04_2790.
3) 4-Amino-2-methyl-5-(phosphooxymethyl)pyrimidine => 4-Amino-5-hydroxymethyl-2-methylpyrimidine diphosphate. Reaction R04509 (thiD, MY04_2790), as in step 7 of module M00127.
4) 4-Amino-5-hydroxymethyl-2-methylpyrimidine diphosphate + 4-Methyl-5-(2-phosphooxyethyl)thiazole => Thiamin monophosphate. 4-Amino-5-hydroxymethyl-2-methylpyrimidine diphosphate + 4-Methyl-5-(2-phosphooxyethyl)thiazole <=> Diphosphate + Thiamin monophosphate (R03223, EC 2.5.1.3). Catalysed by thiamine-phosphate pyrophosphorylase: MY04_2789, MY04_2791.

Further reactions:
  Glycine => Iminoglycine. Glycine + Oxygen <=> Iminoglycine + Hydrogen peroxide (R07463, EC 1.4.3.19). Catalysed by glycine oxidase: MY04_1060.
  Thiamin monophosphate => Thiamine. Thiamin monophosphate + H2O <=> Thiamine + Orthophosphate (R02135, EC 3.1.3.100). Catalysed by ribosome biogenesis GTPase / thiamine phosphate phosphatase: rsgA (MY04_3598), rsgA (MY04_3971).
  Thiamine => Thiamin diphosphate. ATP + Thiamine <=> AMP + Thiamin diphosphate (R00619, EC 2.7.6.2). Catalysed by thiamine pyrophosphokinase: MY04_0410.
  Thiamin diphosphate => Thiamin monophosphate. Thiamin diphosphate + H2O <=> Thiamin monophosphate + Orthophosphate (R00615, EC 3.6.1.-). Catalysed by ribosome biogenesis GTPase / thiamine phosphate phosphatase: rsgA.
  Thiamin diphosphate => Thiamin triphosphate. Thiamin diphosphate + ADP <=> Thiamin triphosphate + AMP (R11319, EC 2.7.4.3). Catalysed by adenylate kinase: MY04_2817.
  Thiamine => 4-Amino-5-hydroxymethyl-2-methylpyrimidine + 5-(2-Hydroxyethyl)-4-methylthiazole. Thiamine + H2O <=> 4-Amino-5-hydroxymethyl-2-methylpyrimidine + 5-(2-Hydroxyethyl)-4-methylthiazole + H+ (R02133, EC 3.5.99.2). Catalysed by thiaminase (transcriptional activator TenA): tenA (MY04_2382).
  4-Amino-5-aminomethyl-2-methylpyrimidine => 4-Amino-5-hydroxymethyl-2-methylpyrimidine. 4-Amino-5-aminomethyl-2-methylpyrimidine + H2O <=> 4-Amino-5-hydroxymethyl-2-methylpyrimidine + Ammonia (R09993, EC 3.5.99.2). Catalysed by thiaminase (transcriptional activator TenA): tenA.
  D-Glyceraldehyde 3-phosphate + Pyruvate => 1-Deoxy-D-xylulose 5-phosphate. Pyruvate + D-Glyceraldehyde 3-phosphate <=> 1-Deoxy-D-xylulose 5-phosphate + CO2 (R05636, EC 2.2.1.7). Catalysed by 1-deoxy-D-xylulose-5-phosphate synthase: MY04_3026.
  [Enzyme]-cysteine + L-Cysteine => [Enzyme]-S-sulfanylcysteine. [Enzyme]-cysteine + L-Cysteine <=> [Enzyme]-S-sulfanylcysteine + L-Alanine (R07460, EC 2.8.1.7). Catalysed by cysteine desulfurase: MY04_2950.
